Peptidyl-diphthamide biosynthesis in Struthio camelus australis

Class: Protein modification. Proteins placed by automatic annotation (unreviewed entries).

Member: diphthine--ammonia ligase (EC 6.3.1.14). Genes: N308_12033 (A0A093HUR9)
  diphthine-[translation elongation factor 2] + NH4(+) + ATP = diphthamide-[translation elongation factor 2] + AMP + diphosphate + H(+) [RHEA:19753]
Member: diphthine methyl ester synthase (EC 2.1.1.314). Genes: N308_07367 (A0A093HZ16)
  2-[(3S)-amino-3-carboxypropyl]-L-histidyl-[translation elongation factor 2] + 4 S-adenosyl-L-methionine = diphthine methyl ester-[translation elongation factor 2] + 4 S-adenosyl-L-homocysteine + 3 H(+) [RHEA:42652]
